A KEGG organism pathway
Organism: Intrasporangium calvum (Prokaryotes > Bacteria > Actinomycetota > Intrasporangium)
Genes are placed on KEGG's reference pathway by orthology. The organism may not use every step.
Only part of this genome's gene assignments is listed here.

Interactions and regulation (reference wiring, genes placed by orthology)
Intca_2428 [MMAB] activates Cob(II)alamin by binding.
Cobamide coenzyme binds Intca_2409 [MMAA].

Genes
Intca_1755: methionine synthase (B12-dependent) [K00548; EC 2.1.1.13]
Intca_2428: ATP:cob(I)alamin adenosyltransferase [K00798; EC 2.5.1.17]
Intca_2409: LAO/AO transport system ATPase [K07588; EC 3.6.5.-]

Name of this pathway: Cobalamin transport and metabolism - Intrasporangium calvum
KEGG pathway ica04980
Class: Organismal Systems > Digestive system
